Acylcarnitine (2,8)-Decadienoylcarnitine (SMP0123891, PW125347)

Organism: Homo sapiens
Category: Metabolite Pathway / Metabolic

Description:
(2,8)-Decadienoylcarnitine is an acylcarnitine. The general role of acylcarnitines is to transport acyl-groups, organic acids and fatty acids, from the cytoplasm into the mitochondria so that they can be broken down to produce energy. As part of this process, (2,8)-decadienoic acid is first transported into the cell via the long-chain fatty acid transport protein 1 (FATP1). Once inside the cell it undergoes a reaction to form an acyl-CoA derivative called (2,8)-decadienoyl-CoA. This reaction is facilitated by the long-chain fatty-acid CoA ligase 1 protein, which adds a CoA moiety to appropriate acyl groups. Many acyl-CoA groups will then further react with other zwitterionic compounds such as carnitine (to form acylcarnitines) and amino acids (to form acyl amides). The carnitine needed to form acylcarnitines inside the cell is transported into the cell by the organic cation/carnitine transporter 2. In forming an acylcarnitine derivative, (2,8)-decadienoyl-CoA reacts with L-carnitine to form (2,8)-decadienoylcarnitine. This reaction is catalyzed by carnitine O-palmitoyltransferase. This enzyme resides in the mitochondrial outer membrane. While this reaction takes place, the (2,8)-decadienoylcarnitine is moved into the mitochondrial intermembrane space. Following the reaction, the newly synthesized acylcarnitine is transported into the mitochondrial matrix by a mitochondrial carnitine/acylcarnitine carrier protein found in the mitochondrial inner membrane. Once in the matrix, (2,8)-decadienoylcarnitine can react with the carnitine O-palmitoyltransferase 2 enzyme found in the mitochondrial inner membrane to once again form (2,8)-decadienoyl-CoA and L-carnitine. (2,8)-Decadienoyl-CoA then enters into the mitochondrial beta-oxidation pathway to form aceytl-CoA. Acetyl-CoA can go on to enter the TCA cycle, or it can react with L-carnitine to form L-acetylcarnitine in a reaction catalyzed by Carnitine O-acetyltransferase. This reaction can occur in both directions, and L-acetylcarnitine and CoA can react to form acetyl-CoA and L-carnitine in certain circumstances. Finally, acetyl-CoA in the cytosol can be catalyzed by acetyl-CoA carboxylase 1 to form malonyl-CoA, which inhibits the action of carnitine O-palmitoyltransferase 1, thereby preventing (2,8)-decadienoylcarnitine from forming and thereby preventing it from being transported into the mitochondria.

Proteins:
Carnitine O-palmitoyltransferase 1, liver isoform (CPT1A, P50416); Long-chain fatty acid transport protein 1 (SLC27A1, Q6PCB7); Mitochondrial carnitine/acylcarnitine carrier protein (SLC25A20, O43772); Long-chain-fatty-acid--CoA ligase 1 (ACSL1, P33121); Acetyl-CoA carboxylase 1 (ACACA, Q13085); Malonyl-CoA decarboxylase, mitochondrial (MLYCD, O95822); Carnitine O-palmitoyltransferase 2, mitochondrial (CPT2, P23786); Carnitine O-acetyltransferase (CRAT, P43155); Transporter

Genes in the diagram:
SLC22A5

Compounds and other labels in the diagram:
Acetyl-CoA; Adenosine monophosphate; Adenosine triphosphate; Biotin; Carbon dioxide; Coenzyme A; Fatty Acids; L-Acetylcarnitine; L-Carnitine; Magnesium; Malonyl-CoA; Manganese; Pyrophosphate

Reactions among these elements:
1. Malonyl-CoA => Acetyl-CoA + Carbon dioxide; enzyme: Malonyl-CoA decarboxylase, mitochondrial (MLYCD)
2. Acetyl-CoA + L-Carnitine <=> L-Acetylcarnitine + Coenzyme A; enzyme: Carnitine O-acetyltransferase (CRAT)
3. L-Acetylcarnitine + L-Carnitine => Acetyl-CoA + Coenzyme A; enzyme: Carnitine O-acetyltransferase (CRAT)
4. Acetyl-CoA => Malonyl-CoA; enzyme: Acetyl-CoA carboxylase 1 (ACACA)

References:
PMID 1607358, PMID 8584017, PMID 14702039, PMID 12189492, PMID 7892212